Fatty acid activation in Arcobacter marinus SH 4D Col1
Subsystem of EMBL GEMs Arcobacter marinus SH 4D Col1, a genome-scale metabolic model of Arcobacter marinus SH 4D Col1. It holds 3 reactions and 1 gene.
The model file names no subsystems; reactions are grouped by the subsystem or pathway that their identifiers have in BiGG, VMH, KEGG or MetaCyc, so a group may be only a fragment of its pathway.

1. Fatty acid  CoA ligase  hexadecanoate (FACOAL160), EC 6.2.1.3
   ATP + CoA + Hexadecanoate (n-C16:0) => AMP + Palmitoyl-CoA (n-C16:0CoA) + Diphosphate  (cytosol)
   Genes: WP_079580243.1

2. Fatty acid  CoA ligase  hexadecenoate (FACOAL161)
   ATP + CoA + Hexadecenoate (n-C16:1) => AMP + Hexadecenoyl-CoA (n-C16:1CoA) + Diphosphate  (cytosol)
   Genes: WP_079580243.1

3. Fatty acid  CoA ligase  octadecenoate (FACOAL181)
   ATP + CoA + Octadecenoate (n-C18:1) => AMP + Octadecenoyl-CoA (n-C18:1CoA) + Diphosphate  (cytosol)
   Genes: WP_079580243.1